Lipoprotein biosynthesis (signal peptide cleavage) in Bacteroides pyogenes

Class: Protein modification. Proteins placed by automatic annotation (unreviewed entries).

Other members. Genes: lspA (FNJ60_12815, A0A5D3FFE7)
